# EYA1
Organism: Homo sapiens

Predicted complexes listed under this subunit:
EYA4, PTPN9, MTM1, SIX5, EYA1, CERT1 [hu.MAP3]